MapMan bin: Enzyme classification > EC_3 hydrolases
Species: Miscanthus sinensis
Database: MapMan bin assignment (PLAZA 5.0)
Identifier: 50.3
Parent bin: Enzyme classification
Child terms with annotated genes: Enzyme classification > EC_3 hydrolases > EC_3.1 hydrolase acting on ester bond (47); Enzyme classification > EC_3 hydrolases > EC_3.2 glycosylase (282); Enzyme classification > EC_3 hydrolases > EC_3.4 hydrolase acting on peptide bond (peptidase) (64); Enzyme classification > EC_3 hydrolases > EC_3.5 hydrolase acting on carbon-nitrogen bond, other than peptide bond (5); Enzyme classification > EC_3 hydrolases > EC_3.6 hydrolase acting on acid anhydride (50)

Enzyme classification > EC_3 hydrolases > EC_3.1 hydrolase acting on ester bond (47):
- Misin01G014000
- Misin01G127400
- Misin01G280700
- Misin01G286800
- Misin02G270700
- Misin03G075600
- Misin04G187100
- Misin04G265200
- Misin05G042700
- Misin05G044400
- Misin05G056000
- Misin05G111100
- Misin05G111200
- Misin05G397100
- Misin06G030100
- Misin06G068700
- Misin06G068800
- Misin06G408600
- Misin07G092200
- Misin07G093000
- Misin08G014100
- Misin09G181700
- Misin09G181800
- Misin10G007600
- Misin11G243700
- Misin11G243800
- Misin11G243900
- Misin12G241700
- Misin12G253700
- Misin12G253900
- Misin12G254000
- Misin13G052300
- Misin16G010900
- Misin16G208300
- Misin16G223300
- Misin17G205600
- Misin17G229800
- Misin18G173100
- Misin18G218400
- Misin19G171000
- Misin19G219800
- MisinT100700
- MisinT113500
- MisinT264800
- MisinT314600
- MisinT404100
- MisinT437400

Enzyme classification > EC_3 hydrolases > EC_3.2 glycosylase (282):
Misin01G008100, Misin01G020200, Misin01G038300, Misin01G085900, Misin01G086400, Misin01G086600, Misin01G099700, Misin01G113900, Misin01G114000, Misin01G114100, Misin01G130700, Misin01G145100, Misin01G191600, Misin01G237000, Misin01G244500, Misin01G244800, Misin01G244900, Misin01G333400, Misin01G337100, Misin01G385400, Misin01G424300, Misin01G434800, Misin01G503500, Misin02G003000, Misin02G023700,
Misin02G024000, Misin02G038800, Misin02G066500, Misin02G066600, Misin02G066700, Misin02G086900, Misin02G101200, Misin02G101300, Misin02G101400, Misin02G113100, Misin02G115300, Misin02G125300, Misin02G244800, Misin02G247300, Misin02G247400, Misin02G247600, Misin02G247900, Misin02G248000, Misin02G317200, Misin02G326400, Misin02G328600, Misin02G348100, Misin02G378000, Misin02G405200, Misin02G429400,
Misin02G429500, Misin02G432800, Misin02G483200, Misin02G497400, Misin03G038100, Misin03G049500, Misin03G067200, Misin03G071800, Misin03G099400, Misin03G127600, Misin03G127900, Misin03G128000, Misin03G185900, Misin03G187500, Misin03G201800, Misin03G218300, Misin03G222800, Misin03G223100, Misin03G223200, Misin03G237000, Misin03G245500, Misin03G286800, Misin03G287300, Misin03G314600, Misin03G354900,
Misin03G359200, Misin04G000400, Misin04G037700, Misin04G088500, Misin04G094400, Misin04G113800, Misin04G118300, Misin04G141100, Misin04G141600, Misin04G141700, Misin04G199700, Misin04G227900, Misin04G228900, Misin04G229000, Misin04G244000, Misin04G244200, Misin04G251100, Misin04G308600, Misin04G310300, Misin04G310500, Misin04G310800, Misin04G311300, Misin04G312400, Misin04G379500, Misin04G387200,
Misin04G395100, Misin05G001500, Misin05G007400, Misin05G056400, Misin05G091300, Misin05G100300, Misin05G135600, Misin05G147200, Misin05G147300, Misin05G159900, Misin05G206400, Misin05G206500, Misin05G207000, Misin05G233600, Misin05G300900, Misin05G328800, Misin05G357300, Misin05G383900, Misin05G396100, Misin05G396200, Misin05G396300, Misin05G396400, Misin06G055000, Misin06G122200, Misin06G135300,
Misin06G135400, Misin06G152200, Misin06G194800, Misin06G199500, Misin06G258800, Misin06G259000, Misin06G286300, Misin06G286800, Misin06G299700, Misin06G326300, Misin06G343100, Misin06G343200, Misin06G354000, Misin06G358300, Misin06G404600, Misin06G404800, Misin06G405900, Misin06G406000, Misin06G406200, Misin06G406400, Misin07G027900, Misin07G035700, Misin07G077800, Misin07G081900, Misin07G110800,
Misin07G140200, Misin07G206800, Misin07G245300, Misin07G331500, Misin07G337900, Misin07G351000, Misin07G506700, Misin07G512500, Misin08G027200, Misin08G027600, Misin08G028100, Misin08G034800, Misin08G080100, Misin08G098500, Misin08G109000, Misin08G294900, Misin09G117700, Misin10G096400, Misin10G113000, Misin10G137600, Misin10G137800, Misin10G169500, Misin11G041100, Misin11G066900, Misin11G067900,
Misin11G111200, Misin11G111300, Misin11G140400, Misin11G140500, Misin11G141000, Misin11G141800, Misin11G199400, Misin11G259300, Misin12G048800, Misin12G070800, Misin12G071700, Misin12G118700, Misin12G118800, Misin12G146900, Misin12G147000, Misin12G171100, Misin12G175000, Misin13G055100, Misin13G064500, Misin13G078600, Misin13G155200, Misin13G157700, Misin13G162600, Misin14G050200, Misin14G070600,
Misin14G070800, Misin14G120300, Misin14G137900, Misin15G034600, Misin15G036300, Misin15G039200, Misin15G069400, Misin15G088400, Misin15G088700, Misin15G116700, Misin15G131100, Misin16G118700, Misin16G118900, Misin16G124000, Misin16G124200, Misin16G129700, Misin16G150300, Misin16G152900, Misin16G186600, Misin16G212200, Misin16G257800, Misin17G046000, Misin17G117500, Misin17G117700, Misin17G123000,
Misin17G123500, Misin17G129500, Misin17G149500, Misin17G157700, Misin17G160600, Misin17G186800, Misin17G214500, Misin17G220000, Misin17G220100, Misin17G221000, Misin17G221200, Misin17G259800, Misin18G128900, Misin18G155800, Misin18G160200, Misin18G167200, Misin18G172500, Misin18G190200, Misin18G240800, Misin19G001900, Misin19G002600, Misin19G008200, Misin19G041500, Misin19G135900, Misin19G146800,
Misin19G151600, Misin19G154800, Misin19G163900, Misin19G178700, Misin19G179100, Misin19G181900, Misin19G250800, Misin19G268000, MisinT099500, MisinT123100, MisinT167900, MisinT197700, MisinT226600, MisinT239200, MisinT239300, MisinT243300, MisinT247100, MisinT247200, MisinT314300, MisinT327000, MisinT335300, MisinT339900, MisinT343000, MisinT387100, MisinT394000,
MisinT405300, MisinT433500, MisinT481700, MisinT485400, MisinT495700, MisinT517000, MisinT548500

Enzyme classification > EC_3 hydrolases > EC_3.4 hydrolase acting on peptide bond (peptidase) (64):
Misin07G155300 Misin01G052000 Misin19G251800 Misin07G037400 Misin09G184200 Misin11G200300 Misin19G251500 Misin19G251600 Misin18G239900 Misin03G295600 Misin02G326300 Misin19G270600 Misin18G239500 Misin03G123300 Misin09G184100 Misin04G342900 Misin15G068700 Misin19G251900 Misin11G163300 Misin11G266700 Misin12G172400 Misin04G122900 MisinT449000 Misin10G120800 Misin17G062000
Misin14G023100 Misin19G251400 Misin01G314900 Misin16G193800 Misin12G184800 Misin03G080500 Misin19G268500 Misin03G295500 Misin03G191100 MisinT084200 Misin05G411600 Misin04G081600 Misin18G239700 Misin14G097300 Misin11G167400 Misin17G003700 Misin19G251300 Misin02G215300 Misin01G225900 Misin09G191900 Misin02G118200 Misin17G007200 Misin05G225100 Misin03G295200 Misin17G195400
Misin14G027800 Misin19G072600 Misin09G142900 Misin03G274500 Misin08G186600 MisinT177200 Misin02G215200 Misin09G048900 Misin19G270200 Misin01G326800 MisinT177000 Misin18G239600 Misin18G239400 Misin14G026900

Enzyme classification > EC_3 hydrolases > EC_3.5 hydrolase acting on carbon-nitrogen bond, other than peptide bond (5):
Misin07G232100, Misin13G200000, Misin18G091000, Misin19G087200, MisinT058600

Enzyme classification > EC_3 hydrolases > EC_3.6 hydrolase acting on acid anhydride (50):
- Misin04G125600
- MisinT504800
- Misin10G066200
- Misin10G098900
- Misin01G209200
- Misin07G481200
- Misin12G105900
- Misin16G167600
- Misin01G366600
- Misin02G356900
- Misin08G270200
- Misin15G085300
- Misin02G201600
- Misin07G340800
- Misin04G398300
- Misin15G009700
- Misin19G116600
- Misin06G267500
- Misin19G048800
- Misin17G177300
- Misin02G360400
- Misin19G049300
- Misin19G029400
- Misin09G086400
- Misin19G116500
- Misin18G221000
- Misin14G022900
- Misin18G031100
- MisinT406200
- Misin11G143000
- Misin06G299200
- Misin14G048700
- Misin13G150100
- MisinT399200
- Misin05G278600
- Misin03G121700
- MisinT389800
- Misin12G148300
- Misin01G370200
- Misin09G002000
- Misin14G069200
- Misin18G116700
- Misin19G219600
- Misin09G112400
- Misin07G268700
- Misin10G066100
- Misin08G136200
- Misin14G022600
- Misin17G221100
- Misin06G219100
